# O-Antigen nucleotide sugar biosynthesis - Sphingobium sp. TKS
KEGG pathway spht00541
Organism: Sphingobium sp. TKS (Prokaryotes > Bacteria > Alphaproteobacteria > Sphingobium)
Derived from the reference map by orthology, which does not show that the pathway is active here.
Class: Metabolism > Glycan biosynthesis and metabolism

[UDP-ManNAcA biosynthesis, UDP-GlcNAc => UDP-ManNAcA (module M01014, complete in this genome)]
1. UDP-N-acetyl-alpha-D-glucosamine <=> UDP-N-acetyl-D-mannosamine (R00420, EC 5.1.3.14). Catalysed by UDP-N-acetylglucosamine 2-epimerase (non-hydrolysing): K426_09505.
2. UDP-N-acetyl-D-mannosamine => UDP-N-acetyl-D-mannosaminouronate. UDP-N-acetyl-D-mannosamine + 2 NAD+ + H2O <=> UDP-N-acetyl-D-mannosaminouronate + 2 NADH + 2 H+ (R03317, EC 1.1.1.336). Catalysed by UDP-N-acetyl-D-mannosaminuronic acid dehydrogenase: K426_09510.

[CMP-KDO biosynthesis, ribulose-5P => CMP-KDO (module M00063, partly present)]
1. D-Ribulose 5-phosphate <=> D-Arabinose 5-phosphate. D-Arabinose 5-phosphate <=> D-Ribulose 5-phosphate (R01530, EC 5.3.1.13). Catalysed by arabinose-5-phosphate isomerase: K426_05130.
2. D-Arabinose 5-phosphate => 3-Deoxy-D-manno-octulosonate 8-phosphate. 3-Deoxy-D-manno-octulosonate 8-phosphate + Orthophosphate <=> Phosphoenolpyruvate + D-Arabinose 5-phosphate + H2O (R03254, EC 2.5.1.55). Catalysed by 2-dehydro-3-deoxyphosphooctonate aldolase (KDO 8-P synthase): K426_20075.
3. 3-Deoxy-D-manno-octulosonate 8-phosphate => 3-Deoxy-D-manno-octulosonate. Reaction R03350. No gene is listed for this step.
4. 3-Deoxy-D-manno-octulosonate => CMP-3-deoxy-D-manno-octulosonate. CTP + 3-Deoxy-D-manno-octulosonate <=> Diphosphate + CMP-3-deoxy-D-manno-octulosonate (R03351, EC 2.7.7.38). Catalysed by 3-deoxy-manno-octulosonate cytidylyltransferase (CMP-KDO synthetase): K426_05135.

[Further reactions]
- UDP-N-acetyl-alpha-D-glucosamine => UDP-2-acetamido-2,6-dideoxy-beta-L-arabino-hexos-4-ulose. UDP-N-acetyl-alpha-D-glucosamine <=> UDP-2-acetamido-2,6-dideoxy-beta-L-arabino-hexos-4-ulose + H2O (R09697, EC 4.2.1.115). Catalysed by UDP-N-acetylglucosamine 4,6-dehydratase: K426_25875.
- UDP-glucose => UDP-glucuronate. UDP-glucose + H2O + 2 NAD+ <=> UDP-glucuronate + 2 NADH + 2 H+ (R00286, EC 1.1.1.22). Catalysed by UDPglucose 6-dehydrogenase: K426_09500, K426_13750.
- Pseudaminic acid => CMP-pseudaminic acid. Pseudaminic acid + CTP <=> CMP-pseudaminic acid + Diphosphate (R09843, EC 2.7.7.81). Catalysed by pseudaminic acid cytidylyltransferase: K426_25885.
- D-Mannose 1-phosphate <=> GDP-mannose. GTP + D-Mannose 1-phosphate <=> Diphosphate + GDP-mannose (R00885, EC 2.7.7.13). Catalysed by mannose-1-phosphate guanylyltransferase / mannose-6-phosphate isomerase: K426_06620, K426_25940.
- D-Glucose 1-phosphate <=> UDP-glucose. UTP + D-Glucose 1-phosphate <=> Diphosphate + UDP-glucose (R00289, EC 2.7.7.9). Catalysed by UTP--glucose-1-phosphate uridylyltransferase: K426_00365.
- N-Acetyl-alpha-D-glucosamine 1-phosphate => UDP-N-acetyl-alpha-D-glucosamine. UTP + N-Acetyl-alpha-D-glucosamine 1-phosphate <=> Diphosphate + UDP-N-acetyl-alpha-D-glucosamine (R00416, EC 2.7.7.23). Catalysed by bifunctional UDP-N-acetylglucosamine pyrophosphorylase / glucosamine-1-phosphate N-acetyltransferase: glmU (K426_14840).

[Modules complete in this genome]
- UDP-ManNAcA biosynthesis, UDP-GlcNAc => UDP-ManNAcA (M01014)
